Amino acid metabolism > pyruvate group amino acid biosynthesis > pyruvate-derived amino acids > ketol-acid reductoisomerase
Zea mays, MapMan bin assignment (MapMan store resource 537)

Identifier: 4.3.2.2
Parent bin: Amino acid metabolism > pyruvate group amino acid biosynthesis > pyruvate-derived amino acids

Genes assigned to this bin (3):
- LOC100193695 (ketol-acid reductoisomerase)
- LOC103652503 (ketol-acid reductoisomerase, chloroplastic-like)
- Zm00001d043628
